Organism: Chenopodium quinoa
Source: MapMan bin assignment (MapMan store resource 546)

Genes assigned to this bin (1):
- aur62013713-ra

MapMan bin: Protein translocation > endoplasmic reticulum > co-translational insertion system > Sec61 subcomplex > subunit beta
Identifier: 23.3.1.3.2
Parent bin: Protein translocation > endoplasmic reticulum > co-translational insertion system > Sec61 subcomplex
